# O-Antigen repeat unit biosynthesis - Fibrella sp. ES10-3-2-2
KEGG pathway fib00542
Organism: Fibrella sp. ES10-3-2-2 (Prokaryotes > Bacteria > Bacteroidota > Fibrella)
Derived from the reference map by orthology, which does not show that the pathway is active here.
Class: Metabolism > Glycan biosynthesis and metabolism

[Genes]
  A6C57_01550: undecaprenyl-phosphate alpha-N-acetylglucosaminyl 1-phosphate transferase [K02851; EC 2.7.8.33, 2.7.8.35]
  A6C57_11330: glycosyl transferase [K02851; EC 2.7.8.33, 2.7.8.35]
